A KEGG organism pathway
Organism: Eubacterium callanderi (Prokaryotes > Bacteria > Clostridia > Eubacterium)
Genes are placed on KEGG's reference pathway by orthology. The organism may not use every step.

Reactions:
  2-Oxoadipate => Glutaryl-CoA. 2-Oxoadipate + CoA + NAD+ <=> Glutaryl-CoA + CO2 + NADH + H+ (R01933, EC 1.2.1.-). Catalysed by dihydrolipoyl dehydrogenase: ELI_0377, ELI_1125.
  Acetoacetyl-CoA => Acetyl-CoA. 2 Acetyl-CoA <=> CoA + Acetoacetyl-CoA (R00238, EC 2.3.1.9). Catalysed by acetyl-CoA C-acetyltransferase: ELI_0537.

Name of this pathway: Tryptophan metabolism - Eubacterium callanderi
KEGG pathway elm00380
Class: Metabolism > Amino acid metabolism
